Valine, leucine, and isoleucine metabolism in Hydrogenovibrio halophilus DSM 15072
Subsystem of EMBL GEMs Hydrogenovibrio halophilus DSM 15072, a genome-scale metabolic model of Hydrogenovibrio halophilus DSM 15072. It holds 15 reactions and 12 genes.
The model file names no subsystems; reactions are grouped by the subsystem or pathway that their identifiers have in BiGG, VMH, KEGG or MetaCyc, so a group may be only a fragment of its pathway.

1. Acetolactate synthase, EC 2.2.1.6
   H+ + 2 Pyruvate => (S)-2-Acetolactate + CO2  (cytosol)
   Genes: WP_019895674.1 and WP_028485368.1

2. Ketol-acid reductoisomerase (2,3-dihydroxy-3-methylbutanoate), EC 1.1.1.86
   (R)-2,3-Dihydroxy-3-methylbutanoate + NADP+ <=> (S)-2-Acetolactate + H+ + NADPH  (cytosol)
   Genes: WP_019895676.1

3. Dihydroxy-acid dehydratase (2,3-dihydroxy-3-methylbutanoate), EC 4.2.1.9
   (R)-2,3-Dihydroxy-3-methylbutanoate => 3-Methyl-2-oxobutanoate + H2O  (cytosol)
   Genes: WP_019894564.1 or WP_019895670.1

4. 2-isopropylmalate synthase, EC 2.3.3.13
   3-Methyl-2-oxobutanoate + Acetyl-CoA + H2O => 3-Carboxy-3-hydroxy-4-methylpentanoate + CoA + H+  (cytosol)
   Genes: WP_019894518.1 or WP_019894549.1

5. 2-isopropylmalate hydratase, EC 4.2.1.33
   2-Isopropylmaleate + H2O <=> 3-Carboxy-3-hydroxy-4-methylpentanoate  (cytosol)
   Genes: WP_019895993.1 and WP_019895996.1

6. Valine transaminase, EC 2.6.1.6
   2-Oxoglutarate + L-Valine <=> 3-Methyl-2-oxobutanoate + L-Glutamate  (cytosol)
   Genes: WP_019894437.1

7. Isoleucine transaminase, EC 2.6.1.42
   2-Oxoglutarate + L-Isoleucine <=> (S)-3-Methyl-2-oxopentanoate + L-Glutamate  (cytosol)
   Genes: WP_019894437.1

8. Leucine transaminase (irreversible), EC 2.6.1.67
   4-Methyl-2-oxopentanoate + L-Glutamate => 2-Oxoglutarate + L-Leucine  (cytosol)
   Genes: WP_019894437.1

9. 3-isopropylmalate dehydrogenase, EC 1.1.1.85
   3-Carboxy-2-hydroxy-4-methylpentanoate + NAD+ => 3-Carboxy-4-methyl-2-oxopentanoate + H+ + NADH  (cytosol)
   Genes: WP_019895997.1

10. 2-Oxo-4-methyl-3-carboxypentanoate decarboxylation, EC 1.1.1.85
   3-Carboxy-4-methyl-2-oxopentanoate + H+ => 4-Methyl-2-oxopentanoate + CO2  (cytosol)
   Genes: none (spontaneous)

11. 3-isopropylmalate dehydratase, EC 4.2.1.33
   3-Carboxy-2-hydroxy-4-methylpentanoate <=> 2-Isopropylmaleate + H2O  (cytosol)
   Genes: WP_019895993.1 and WP_019895996.1

12. L-threonine deaminase, EC 4.3.1.19
   L-Threonine => 2-Oxobutanoate + Ammonium  (cytosol)
   Genes: WP_019894044.1

13. 2-aceto-2-hydroxybutanoate synthase, EC 2.2.1.6
   2-Oxobutanoate + H+ + Pyruvate => (S)-2-Aceto-2-hydroxybutanoate + CO2  (cytosol)
   Genes: WP_019895674.1 and WP_028485368.1

14. Ketol-acid reductoisomerase (2-Acetolactate), EC 1.1.1.86
   (S)-2-Aceto-2-hydroxybutanoate + H+ + NADPH <=> (R)-2,3-Dihydroxy-3-methylpentanoate + NADP+  (cytosol)
   Genes: WP_019895676.1

15. Dihydroxy-acid dehydratase (2,3-dihydroxy-3-methylpentanoate), EC 4.2.1.9
   (R)-2,3-Dihydroxy-3-methylpentanoate => (S)-3-Methyl-2-oxopentanoate + H2O  (cytosol)
   Genes: WP_019894564.1 or WP_019895670.1